MapMan bin: RNA biosynthesis > RNA polymerase II-dependent transcription > transcription elongation > SPT6-IWS1 transcription elongation complex > component IWS1
Species: Brachypodium distachyon
Database: MapMan bin assignment (PLAZA 5.0)
Identifier: 15.3.5.4.2
Parent bin: RNA biosynthesis > RNA polymerase II-dependent transcription > transcription elongation > SPT6-IWS1 transcription elongation complex

Genes assigned to this bin (1):
- LOC100837075 (protein IWS1 homolog 1)
